Gut microbiome atlas model msp_0162: D-Glutamine and D-glutamate metabolism
Organism: unclassified Blautia (metagenomic species pangenome msp_0162)
4 reactions.
The model file names no subsystems; reactions are grouped by the subsystem or pathway that their identifiers have in BiGG, VMH, KEGG or MetaCyc, so a group may be only a fragment of its pathway.

- L-Glutamate <=> D-Glutamate in the cytosol. L-Glutamate racemase (EC 5.1.1.3), no gene assigned.
- ATP + D-Glutamate + UDP-N-acetylmuramoyl-L-alanine => ADP + Phosphate + H+ + UDP-N-acetylmuramoyl-L-alanyl-D-glutamate in the cytosol. UDP-N-acetylmuramoyl-L-alanine:D-glutamate ligase(ADP-forming) (EC 6.3.2.9), no gene assigned.
- H2O + D-Glutamine => NH3 + D-Glutamate in the cytosol. D-Glutamine amidohydrolase (EC 3.5.1.2, 3.5.1.35, 3.5.1.38), no gene assigned.
- ATP + L-Alanine + UDP-MurNAc => ADP + Phosphate + H+ + UDP-N-acetylmuramoyl-L-alanine in the cytosol. UDP-N-acetylmuramate:L-alanine ligase (ADP-forming) (EC 6.3.2.8), no gene assigned.